Tetrahydrofolate biosynthesis in Peptoclostridium acidaminophilum DSM 3953

Class: Cofactor biosynthesis. Proteins placed by automatic annotation (unreviewed entries).

Sub-pathway: 2-amino-4-hydroxy-6-hydroxymethyl-7,8-dihydropteridine diphosphate from 7,8-dihydroneopterin triphosphate
Step 3 of 4: dihydroneopterin aldolase (EC 4.1.2.25). Genes: folB (EAL2_c17120, W8TLD3)
  7,8-dihydroneopterin = 6-hydroxymethyl-7,8-dihydropterin + glycolaldehyde [RHEA:10540]
Step 4 of 4: 2-amino-4-hydroxy-6-hydroxymethyldihydropteridine diphosphokinase (EC 2.7.6.3). Genes: folK (EAL2_c17110, W8U7Z5)
  6-hydroxymethyl-7,8-dihydropterin + ATP = (7,8-dihydropterin-6-yl)methyl diphosphate + AMP + H(+) [RHEA:11412]

Sub-pathway: 7,8-dihydrofolate from 2-amino-4-hydroxy-6-hydroxymethyl-7,8-dihydropteridine diphosphate and 4-aminobenzoate
Step 1 of 2: dihydropteroate synthase (EC 2.5.1.15). Genes: EAL2_c17130 (W8TGP6)
  (7,8-dihydropterin-6-yl)methyl diphosphate + 4-aminobenzoate = 7,8-dihydropteroate + diphosphate [RHEA:19949]
